EMBL GEMs Ferrimonas senticii DSM 18821: Glycine, serine, alanine, and threonine metabolism
Organism: Ferrimonas senticii DSM 18821
3 reactions and 3 genes.
The model file names no subsystems; reactions are grouped by the subsystem or pathway that their identifiers have in BiGG, VMH, KEGG or MetaCyc, so a group may be only a fragment of its pathway.

1. Glycine C acetyltransferase  irreversible, EC 2.3.1.37
   L-2-Amino-3-oxobutanoate + CoA → Acetyl-CoA + Glycine  (cytosol)
   Genes: WP_028116445.1

2. L-allo-Threonine Aldolase, EC 4.1.2.5
   L-Allo-threonine → Acetaldehyde + Glycine  (cytosol)
   Genes: WP_028115819.1 or WP_028116328.1

3. Threonine aldolase, EC 4.1.2.5
   L-Threonine → Acetaldehyde + Glycine  (cytosol)
   Genes: WP_028115819.1 or WP_028116328.1